Pathway: Phenylalanine, tyrosine and tryptophan biosynthesis - Janthinobacterium tructae
KEGG pathway jas00400
Organism: Janthinobacterium tructae (Prokaryotes > Bacteria > Betaproteobacteria > Janthinobacterium)
The steps and any description are KEGG's general ones. This genome's genes are matched to them by orthology.
Class: Metabolism > Amino acid metabolism

[Shikimate pathway, phosphoenolpyruvate + erythrose-4P => chorismate (module M00022, complete in this genome)]
1) Phosphoenolpyruvate + D-Erythrose 4-phosphate => 2-Dehydro-3-deoxy-D-arabino-heptonate 7-phosphate. Phosphoenolpyruvate + D-Erythrose 4-phosphate + H2O <=> 2-Dehydro-3-deoxy-D-arabino-heptonate 7-phosphate + Orthophosphate (R01826, EC 2.5.1.54). Catalysed by 3-deoxy-7-phosphoheptulonate synthase: FJQ89_14005, aroG (FJQ89_23540).
2) 2-Dehydro-3-deoxy-D-arabino-heptonate 7-phosphate => 3-Dehydroquinate. 2-Dehydro-3-deoxy-D-arabino-heptonate 7-phosphate <=> 3-Dehydroquinate + Orthophosphate (R03083, EC 4.2.3.4). Catalysed by shikimate kinase / 3-dehydroquinate synthase: aroB (FJQ89_20450).
3) 3-Dehydroquinate <=> 3-Dehydroshikimate. 3-Dehydroquinate <=> 3-Dehydroshikimate + H2O (R03084, EC 4.2.1.10). Catalysed by 3-dehydroquinate dehydratase II: aroQ (FJQ89_14660).
4) 3-Dehydroshikimate <=> Shikimate. Shikimate + NADP+ <=> 3-Dehydroshikimate + NADPH + H+ (R02413, EC 1.1.1.25). Catalysed by shikimate dehydrogenase: aroE (FJQ89_14620).
5) Shikimate => Shikimate 3-phosphate. ATP + Shikimate <=> ADP + Shikimate 3-phosphate (R02412, EC 2.7.1.71). Catalysed by shikimate kinase / 3-dehydroquinate synthase: aroB.
6) Shikimate 3-phosphate <=> 5-O-(1-Carboxyvinyl)-3-phosphoshikimate. Phosphoenolpyruvate + Shikimate 3-phosphate <=> Orthophosphate + 5-O-(1-Carboxyvinyl)-3-phosphoshikimate (R03460, EC 2.5.1.19). Catalysed by 3-phosphoshikimate 1-carboxyvinyltransferase: aroA (FJQ89_24645).
7) 5-O-(1-Carboxyvinyl)-3-phosphoshikimate => Chorismate. 5-O-(1-Carboxyvinyl)-3-phosphoshikimate <=> Chorismate + Orthophosphate (R01714, EC 4.2.3.5). Catalysed by chorismate synthase: aroC (FJQ89_07490).

[Tryptophan biosynthesis, chorismate => tryptophan (module M00023, complete in this genome)]
1) Chorismate => Anthranilate. Chorismate + Ammonia <=> Anthranilate + Pyruvate + H2O (R00985, EC 4.1.3.27). Catalysed by anthranilate synthase component I: FJQ89_21470; anthranilate synthase component II: FJQ89_21465. Alternatively: Chorismate + L-Glutamine <=> Anthranilate + Pyruvate + L-Glutamate (R00986, EC 4.1.3.27). Catalysed by anthranilate synthase component I: FJQ89_21470; anthranilate synthase component II: FJQ89_21465.
2) Anthranilate <=> N-(5-Phospho-D-ribosyl)anthranilate. N-(5-Phospho-D-ribosyl)anthranilate + Diphosphate <=> Anthranilate + 5-Phospho-alpha-D-ribose 1-diphosphate (R01073, EC 2.4.2.18). Catalysed by anthranilate phosphoribosyltransferase: trpD (FJQ89_21460).
3) N-(5-Phospho-D-ribosyl)anthranilate <=> 1-(2-Carboxyphenylamino)-1-deoxy-D-ribulose 5-phosphate (R03509, EC 5.3.1.24). Catalysed by phosphoribosylanthranilate isomerase: FJQ89_00280, FJQ89_11725.
4) 1-(2-Carboxyphenylamino)-1-deoxy-D-ribulose 5-phosphate <=> Indoleglycerol phosphate. 1-(2-Carboxyphenylamino)-1-deoxy-D-ribulose 5-phosphate <=> Indoleglycerol phosphate + CO2 + H2O (R03508, EC 4.1.1.48). Catalysed by indole-3-glycerol phosphate synthase: trpC (FJQ89_21455).
5) Indoleglycerol phosphate <=> L-Tryptophan. L-Serine + Indoleglycerol phosphate <=> L-Tryptophan + D-Glyceraldehyde 3-phosphate + H2O (R02722, EC 4.2.1.20). Catalysed by tryptophan synthase alpha chain: FJQ89_11715; tryptophan synthase beta chain: trpB (FJQ89_11720).

[Phenylalanine biosynthesis, chorismate => phenylpyruvate => phenylalanine (module M00024, complete in this genome)]
1) Chorismate <=> Prephenate (R01715, EC 5.4.99.5). Catalysed by chorismate mutase / prephenate dehydratase: pheA (FJQ89_24630).
2) Prephenate => Phenylpyruvate. Prephenate <=> Phenylpyruvate + H2O + CO2 (R01373, EC 4.2.1.51). Catalysed by chorismate mutase / prephenate dehydratase: pheA.
3) Phenylpyruvate <=> L-Phenylalanine. L-Phenylalanine + 2-Oxoglutarate <=> Phenylpyruvate + L-Glutamate (R00694, EC 2.6.1.57, 2.6.1.9). Catalysed by histidinol-phosphate aminotransferase: FJQ89_17650, FJQ89_24635, FJQ89_27125; aromatic-amino-acid transaminase: FJQ89_10935.

[Tyrosine biosynthesis, chorismate => HPP => tyrosine (module M00025, complete in this genome)]
1) Chorismate <=> Prephenate. Reaction R01715 (pheA), as in step 1 of module M00024.
2) Prephenate <=> 3-(4-Hydroxyphenyl)pyruvate. Prephenate + NAD+ <=> 3-(4-Hydroxyphenyl)pyruvate + CO2 + NADH + H+ (R01728, EC 1.3.1.12). Catalysed by prephenate dehydrogenase: FJQ89_24640.
3) 3-(4-Hydroxyphenyl)pyruvate <=> L-Tyrosine. L-Tyrosine + 2-Oxoglutarate <=> 3-(4-Hydroxyphenyl)pyruvate + L-Glutamate (R00734, EC 2.6.1.57, 2.6.1.9). Catalysed by histidinol-phosphate aminotransferase: FJQ89_17650, FJQ89_24635, FJQ89_27125; aromatic-amino-acid transaminase: FJQ89_10935.

[Further reactions]
* Prephenate => L-Arogenate. Oxaloacetate + L-Arogenate <=> L-Aspartate + Prephenate (R01731, EC 2.6.1.57). Catalysed by aromatic-amino-acid transaminase: FJQ89_10935.
* L-Arogenate => L-Phenylalanine. L-Arogenate <=> L-Phenylalanine + H2O + CO2 (R00691, EC 4.2.1.51). Catalysed by chorismate mutase / prephenate dehydratase: pheA.
* Shikimate <=> 3-Dehydroshikimate. Shikimate + PQQ <=> 3-Dehydroshikimate + PQQH2 (R02415, EC 1.1.5.8). Catalysed by quinate dehydrogenase (quinone): FJQ89_04005.
* Indoleglycerol phosphate <=> Indole. Indoleglycerol phosphate <=> Indole + D-Glyceraldehyde 3-phosphate (R02340, EC 4.2.1.20). Catalysed by tryptophan synthase alpha chain: FJQ89_11715; tryptophan synthase beta chain: trpB.
* Indole => L-Tryptophan. L-Serine + Indole <=> L-Tryptophan + H2O (R00674, EC 4.2.1.20). Catalysed by tryptophan synthase alpha chain: FJQ89_11715; tryptophan synthase beta chain: trpB.
* Quinate <=> 3-Dehydroquinate. Quinate + PQQ <=> PQQH2 + 3-Dehydroquinate (R01873, EC 1.1.5.8). Catalysed by quinate dehydrogenase (quinone): FJQ89_04005.

[Modules complete in this genome]
* Shikimate pathway, phosphoenolpyruvate + erythrose-4P => chorismate (M00022)
* Tryptophan biosynthesis, chorismate => tryptophan (M00023)
* Phenylalanine biosynthesis, chorismate => phenylpyruvate => phenylalanine (M00024)
* Tyrosine biosynthesis, chorismate => HPP => tyrosine (M00025)
